Organism: Halostreptopolyspora alba. Proteins placed by automatic annotation (unreviewed entries).

Sub-pathway: L-kynurenine from L-tryptophan
Step 1 of 2: tryptophan 2,3-dioxygenase (EC 1.13.11.11). Genes: kynA (EFW17_15225, A0A3N0E6W9)
  L-tryptophan + O2 = N-formyl-L-kynurenine [RHEA:24536]

Pathway: L-tryptophan degradation via kynurenine pathway (amino-acid degradation) in Halostreptopolyspora alba.
